C.cajan_04102 targets
Cajanus cajan, PlantRegMap

Method: promoter motif matches that lie in conserved elements or pass the FunTFBS conservation filter

Targets with a functional binding site (FunTFBS) (20):
C.cajan_12496 C.cajan_07228 C.cajan_31444 C.cajan_07296 C.cajan_07959 C.cajan_11844 C.cajan_06005 C.cajan_16431 C.cajan_40726 C.cajan_11999 C.cajan_39923 C.cajan_35218 C.cajan_44558 C.cajan_35560 C.cajan_27222 C.cajan_21109 C.cajan_00305 C.cajan_20742 C.cajan_02161 C.cajan_43802

Targets with a motif in a conserved element (381):
C.cajan_36648 C.cajan_07342 C.cajan_27085 C.cajan_10110 C.cajan_18748 C.cajan_14014 C.cajan_22552 C.cajan_14491 C.cajan_12595 C.cajan_24870 C.cajan_21386 C.cajan_38123 C.cajan_00581 C.cajan_32222 C.cajan_01702 C.cajan_27318 C.cajan_41927 C.cajan_11967 C.cajan_26184 C.cajan_26959 C.cajan_03124 C.cajan_28761 C.cajan_45185 C.cajan_09600 C.cajan_27034
C.cajan_14305 C.cajan_21129 C.cajan_31696 C.cajan_28496 C.cajan_04297 C.cajan_18240 C.cajan_13869 C.cajan_11058 C.cajan_13381 C.cajan_02376 C.cajan_43571 C.cajan_46090 C.cajan_23837 C.cajan_27894 C.cajan_26431 C.cajan_12305 C.cajan_29523 C.cajan_34481 C.cajan_25502 C.cajan_26187 C.cajan_35223 C.cajan_34105 C.cajan_28595 C.cajan_27608 C.cajan_09390
C.cajan_01084 C.cajan_30987 C.cajan_16739 C.cajan_20312 C.cajan_26143 C.cajan_20041 C.cajan_27589 C.cajan_02215 C.cajan_16059 C.cajan_30607 C.cajan_12585 C.cajan_02069 C.cajan_28178 C.cajan_01670 C.cajan_37501 C.cajan_04374 C.cajan_27976 C.cajan_39066 C.cajan_07008 C.cajan_43444 C.cajan_02841 C.cajan_08985 C.cajan_04315 C.cajan_03857 C.cajan_43180
C.cajan_04084 C.cajan_31291 C.cajan_42483 C.cajan_05982 C.cajan_21767 C.cajan_39177 C.cajan_35023 C.cajan_23546 C.cajan_22914 C.cajan_20483 C.cajan_27958 C.cajan_22842 C.cajan_31682 C.cajan_11290 C.cajan_32981 C.cajan_32508 C.cajan_20162 C.cajan_02618 C.cajan_09048 C.cajan_27876 C.cajan_13612 C.cajan_24309 C.cajan_33327 C.cajan_31495 C.cajan_45835
C.cajan_03877 C.cajan_31201 C.cajan_14214 C.cajan_38862 C.cajan_39495 C.cajan_16427 C.cajan_46614 C.cajan_27136 C.cajan_09481 C.cajan_10032 C.cajan_07776 C.cajan_08199 C.cajan_07324 C.cajan_28311 C.cajan_38538 C.cajan_11765 C.cajan_40895 C.cajan_39775 C.cajan_19747 C.cajan_01876 C.cajan_01857 C.cajan_29104 C.cajan_26828 C.cajan_01619 C.cajan_08631
C.cajan_02595 C.cajan_40532 C.cajan_23504 C.cajan_39554 C.cajan_00974 C.cajan_21018 C.cajan_16925 C.cajan_28376 C.cajan_03383 C.cajan_42202 C.cajan_10185 C.cajan_01486 C.cajan_03237 C.cajan_04172 C.cajan_08737 C.cajan_17044 C.cajan_22156 C.cajan_07003 C.cajan_30679 C.cajan_15345 C.cajan_23214 C.cajan_04202 C.cajan_12327 C.cajan_30220 C.cajan_17812
C.cajan_34919 C.cajan_21105 C.cajan_35885 C.cajan_02659 C.cajan_29109 C.cajan_40517 C.cajan_10822 C.cajan_42913 C.cajan_18700 C.cajan_22782 C.cajan_06564 C.cajan_18908 C.cajan_40054 C.cajan_00532 C.cajan_31287 C.cajan_14405 C.cajan_20852 C.cajan_06186 C.cajan_39604 C.cajan_16474 C.cajan_17894 C.cajan_44106 C.cajan_03928 C.cajan_37708 C.cajan_19889
C.cajan_37929 C.cajan_05479 C.cajan_17396 C.cajan_35154 C.cajan_01908 C.cajan_30327 C.cajan_21313 C.cajan_30917 C.cajan_00040 C.cajan_11042 C.cajan_44313 C.cajan_04396 C.cajan_27043 C.cajan_46603 C.cajan_12756 C.cajan_35260 C.cajan_30095 C.cajan_21344 C.cajan_36637 C.cajan_00224 C.cajan_28429 C.cajan_08559 C.cajan_05060 C.cajan_25148 C.cajan_05858
C.cajan_24080 C.cajan_03952 C.cajan_07309 C.cajan_05612 C.cajan_18446 C.cajan_21696 C.cajan_34080 C.cajan_17871 C.cajan_31003 C.cajan_23800 C.cajan_01739 C.cajan_21100 C.cajan_25398 C.cajan_09536 C.cajan_15678 C.cajan_05164 C.cajan_22254 C.cajan_01834 C.cajan_32223 C.cajan_06798 C.cajan_30165 C.cajan_38451 C.cajan_05888 C.cajan_05270 C.cajan_34933
C.cajan_06397 C.cajan_11375 C.cajan_22497 C.cajan_06734 C.cajan_08027 C.cajan_11084 C.cajan_00452 C.cajan_26106 C.cajan_27591 C.cajan_08275 C.cajan_09824 C.cajan_08297 C.cajan_03148 C.cajan_20163 C.cajan_03950 C.cajan_31502 C.cajan_17584 C.cajan_37783 C.cajan_14325 C.cajan_18915 C.cajan_31105 C.cajan_18492 C.cajan_41268 C.cajan_25459 C.cajan_32439
C.cajan_23647 C.cajan_42422 C.cajan_41979 C.cajan_36024 C.cajan_35697 C.cajan_06174 C.cajan_19165 C.cajan_20504 C.cajan_09231 C.cajan_10066 C.cajan_12099 C.cajan_44606 C.cajan_21734 C.cajan_43178 C.cajan_01890 C.cajan_01903 C.cajan_11406 C.cajan_01682 C.cajan_32322 C.cajan_04667 C.cajan_23578 C.cajan_36151 C.cajan_29636 C.cajan_39493 C.cajan_11521
C.cajan_35158 C.cajan_26201 C.cajan_40618 C.cajan_29738 C.cajan_36329 C.cajan_45771 C.cajan_10809 C.cajan_05989 C.cajan_05838 C.cajan_13725 C.cajan_13500 C.cajan_25558 C.cajan_37007 C.cajan_36091 C.cajan_14755 C.cajan_19600 C.cajan_44473 C.cajan_18913 C.cajan_02042 C.cajan_05828 C.cajan_24776 C.cajan_21786 C.cajan_25228 C.cajan_27830 C.cajan_12261
C.cajan_29504 C.cajan_16139 C.cajan_03964 C.cajan_37725 C.cajan_33545 C.cajan_21028 C.cajan_11934 C.cajan_39983 C.cajan_03236 C.cajan_47792 C.cajan_11860 C.cajan_36489 C.cajan_38974 C.cajan_37259 C.cajan_35773 C.cajan_26473 C.cajan_26095 C.cajan_10152 C.cajan_18893 C.cajan_24060 C.cajan_25911 C.cajan_30524 C.cajan_27293 C.cajan_29149 C.cajan_16443
C.cajan_27812 C.cajan_17619 C.cajan_28582 C.cajan_34635 C.cajan_22380 C.cajan_12761 C.cajan_35460 C.cajan_24058 C.cajan_15056 C.cajan_20188 C.cajan_06840 C.cajan_40521 C.cajan_47313 C.cajan_41507 C.cajan_35404 C.cajan_26407 C.cajan_29708 C.cajan_05154 C.cajan_34911 C.cajan_38211 C.cajan_04067 C.cajan_10760 C.cajan_27386 C.cajan_29255 C.cajan_16856
C.cajan_04308 C.cajan_20189 C.cajan_38841 C.cajan_09768 C.cajan_01657 C.cajan_32774 C.cajan_15527 C.cajan_19720 C.cajan_43756 C.cajan_07217 C.cajan_09867 C.cajan_16073 C.cajan_45315 C.cajan_43136 C.cajan_38797 C.cajan_26929 C.cajan_26235 C.cajan_17234 C.cajan_04448 C.cajan_34068 C.cajan_06156 C.cajan_37192 C.cajan_46413 C.cajan_43373 C.cajan_08870
C.cajan_16545 C.cajan_01321 C.cajan_18907 C.cajan_24816 C.cajan_31688 C.cajan_40513
